beta-Lactam resistance - Streptomyces cynarae
KEGG pathway scyn01501
Organism: Streptomyces cynarae (Prokaryotes > Bacteria > Actinomycetota > Streptomyces)
Projected from a reference pathway through KEGG orthologs, so not all of it need apply to this organism.
Class: Human Diseases > Drug resistance: antimicrobial

The beta-lactam antibiotics are the most widely used group of antibiotics, which exert their effect by interfering with the structural crosslinking of peptidoglycans in bacterial cell walls. Over the past decades, a rapid increase in the number of beta-lactam-resistant clinical isolates is observed. Bacterial resistance to beta-lactam antibiotics can be achieved by any of the following strategies: producing inactivating enzymes called beta-lactamases, altering the beta-lactam targets of penicillin-binding proteins (PBPs), reducing transport of beta-lactams into the periplasmic space via changes in porins, and using the mechanisms for exclusion of beta-lactams by way of efflux pumps. Resistance may result from intrinsic properties of organisms, through gene mutations, and through plasmid- and transposon-specified genes.

[Interactions and regulation (reference wiring, genes placed by orthology)]
- beta-Lactam antibiotics inhibits N8I84_25530 [mrcA], mrdA and N8I84_11665 [ftsI].
- beta-Lactam antibiotics indirectly activates N8I84_25745 [oppA] group (N8I84_25745 [oppA], N8I84_25795 [oppA], N8I84_25750 [oppB], N8I84_25800 [oppB], N8I84_25755 [oppC], N8I84_25805 [oppC], N8I84_25760 [oppD], N8I84_25810 [oppD], N8I84_25765 [oppF], N8I84_25815 [oppF]).
- beta-Lactam antibiotics activates N8I84_35745 [blaR1].
- N8I84_25745 [oppA] group indirectly activates N8I84_15240 [nagZ]/N8I84_26440 [nagZ]/N8I84_38790 [nagZ].

[Genes]
- N8I84_15240: glycoside hydrolase family 3 protein [K01207; EC 3.2.1.52]
- N8I84_26440: glycoside hydrolase family 3 protein [K01207; EC 3.2.1.52]
- N8I84_38790: glycoside hydrolase family 3 protein [K01207; EC 3.2.1.52]
- N8I84_25745: ABC transporter substrate-binding protein [K15580]
- N8I84_25795: ABC transporter substrate-binding protein [K15580]
- N8I84_25750: ABC transporter permease [K15581]
- N8I84_25800: ABC transporter permease [K15581]
- N8I84_25755: ABC transporter permease [K15582]
- N8I84_25805: ABC transporter permease [K15582]
- N8I84_25760: ABC transporter ATP-binding protein [K15583]
- N8I84_25810: ABC transporter ATP-binding protein [K15583]
- N8I84_25765: dipeptide ABC transporter ATP-binding protein [K10823]
- N8I84_25815: dipeptide ABC transporter ATP-binding protein [K10823]
- N8I84_35745: M56 family metallopeptidase [K02172]
- bla (N8I84_38390): class
- N8I84_38400: class
- N8I84_25530: transglycosylase domain-containing protein [K05366; EC 2.4.99.28, 3.4.16.4]
- mrdA (N8I84_14255): penicillin-binding protein 2 [K05515; EC 3.4.16.4]
- N8I84_11665: penicillin-binding protein 2 [K03587; EC 3.4.16.4]
